L-phenylalanine degradation in Pseudidiomarina taiwanensis

Class: Amino-acid degradation. Proteins placed by automatic annotation (unreviewed entries).

Sub-pathway: acetoacetate and fumarate from L-phenylalanine
Step 1 of 6: phenylalanine 4-monooxygenase (EC 1.14.16.1). Genes: CWI83_02670 (A0A432ZNF9)
  (6R)-L-erythro-5,6,7,8-tetrahydrobiopterin + L-phenylalanine + O2 = (4aS,6R)-4a-hydroxy-L-erythro-5,6,7,8-tetrahydrobiopterin + L-tyrosine [RHEA:20273]
